(R)-pantothenate biosynthesis in Neobacillus bataviensis LMG 21833

Class: Cofactor biosynthesis. Proteins placed by automatic annotation (unreviewed entries).

Sub-pathway: (R)-pantoate from 3-methyl-2-oxobutanoate
Step 1 of 2: 3-methyl-2-oxobutanoate hydroxymethyltransferase (EC 2.1.2.11). Genes: panB (BABA_09146, K6CEN0)
  (6R)-5,10-methylene-5,6,7,8-tetrahydrofolate + 3-methyl-2-oxobutanoate + H2O = 2-dehydropantoate + (6S)-5,6,7,8-tetrahydrofolate [RHEA:11824]
Step 2 of 2: 2-dehydropantoate 2-reductase (EC 1.1.1.169). Genes: BABA_14532 (K6D2G4), BABA_16307 (K6DE37)
  (R)-pantoate + NADP(+) = 2-dehydropantoate + NADPH + H(+) [RHEA:16233]

Sub-pathway: beta-alanine from L-aspartate
Step 1 of 1: aspartate 1-decarboxylase (EC 4.1.1.11). Genes: panD (BABA_09136, K6DN40)
  L-aspartate + H(+) = beta-alanine + CO2 [RHEA:19497]

Sub-pathway: (R)-pantothenate from (R)-pantoate and beta-alanine
Step 1 of 1: pantoate--beta-alanine ligase (AMP-forming) (EC 6.3.2.1). Genes: panC (BABA_09141, K6DMM8)
  (R)-pantoate + beta-alanine + ATP = (R)-pantothenate + AMP + diphosphate + H(+) [RHEA:10912]
